Regulation of seed size

Organism: Ipomoea triloba
Source: Plant Reactome R-ITR-9035605

Inferred computationally, by protein orthology, from the curated rice pathway; names of forms and residue numbers follow that pathway's proteins.

Part of: Seed development
Sub-pathways:
- Brassinosteroid signaling
- Auxin signalling

Steps (the source gives no order; links and order are inferred where one step's product is used by another):

1. Localization of GRF4
Inputs: Homologues of GRF4 [cytosol]
Outputs: Homologues of GRF4 [nucleoplasm]
Where:
  Homologues of GRF4 = any of itb06g18970, LOC116026769
Next: step 2

2. GRF4 and GIF1 (Transcription factor:coactivator) complex formation
Inputs: Homologues of GRF4 + Homologues of GIF1
Outputs: GRF4:GIF1
Compartment: nucleoplasm
Where:
  Homologues of GIF1 = any of LOC116012293, LOC115999984
  GRF4:GIF1 = complex of Homologues of GRF4, Homologues of GIF1

3. Localization of SPL13
Inputs: Homologues of SPL13 [cytosol]
Outputs: Homologues of SPL13 [nucleoplasm]
Where:
  Homologues of SPL13 = any of LOC115997384, LOC116010577, LOC116008686, LOC116033567

4. Localization of SPL14
Inputs: LOC116006352 [cytosol]
Outputs: LOC116006352 [nucleoplasm]

5. Localization of GRF6
Inputs: Homologues of GRF6 [cytosol]
Outputs: Homologues of GRF6 [nucleoplasm]
Where:
  Homologues of GRF6 = any of LOC116022235, LOC115998161, itb03g09100, LOC116027685

Members (sub-pathways included) (99): LOC115996653, LOC115996700, LOC115996867, LOC115997074, LOC115997318, LOC115997384, LOC115998161, LOC115998623, LOC115999030, LOC115999035, LOC115999779, LOC115999984, LOC116000992, LOC116001805, LOC116002112, LOC116002128, LOC116002479, LOC116002801, LOC116004079, LOC116004522, LOC116004547, LOC116004603, LOC116004605, LOC116005322, LOC116006226, LOC116006352, LOC116008686, LOC116009628, LOC116009992, LOC116010135, LOC116010269, LOC116010363, LOC116010577, LOC116011099, LOC116011215, LOC116011256, LOC116012293, LOC116012657, LOC116013391, LOC116013507, LOC116013584, LOC116013797, LOC116015001, LOC116015414, LOC116016255, LOC116016517, LOC116016583, LOC116016657, LOC116016743, LOC116016759, LOC116017289, LOC116017486, LOC116018306, LOC116019618, LOC116021759, LOC116022078, LOC116022235, LOC116022278, LOC116022336, LOC116022353, LOC116022505, LOC116022792, LOC116022933, LOC116025226, LOC116025265, LOC116025298, LOC116025352, LOC116025478, LOC116025624, LOC116025966, LOC116026769, LOC116027322, LOC116027471, LOC116027564, LOC116027685, LOC116029280, LOC116029548, LOC116030323, LOC116030857, LOC116031044, LOC116031717, LOC116031792, LOC116031993, LOC116032121, LOC116032135, LOC116032510, LOC116033567, LOC116033592, itb01g28910, itb02g17890, itb02g21330, itb03g05340, itb03g09100, itb04g08650, itb06g18970, itb07g02440, itb11g11990, itb12g22240, itb13g04040